Path2Models BMID000000140751: Aminoacyl-tRNA biosynthesis
Organism: Geobacillus sp. (strain Y4.1MC1)
26 reactions and 47 genes.
The model assigns no subsystems; reactions are grouped by the KEGG pathway of their KEGG reaction, so a group may be only a fragment of its pathway. Arrows are two-way because the pipeline did not curate directions.

1. 10-Formyltetrahydrofolate:L-methionyl-tRNA N-formyltransferase, EC 2.1.2.9
   (6S)-5,6,7,8-tetrahydrofolate + N-formylmethionyl-tRNA(fMet) ⇌ 10-formyltetrahydrofolate(2-) + Met-tRNA(Met)  (intracellular)
   Genes: GY4MC1_2736

2. L-Methionine:tRNAMet ligase (AMP-forming), EC 6.1.1.10
   H(+) + diphosphate(3-) + AMP + Met-tRNA(Met) ⇌ ATP + L-methionine zwitterion + tRNA(Met)  (intracellular)
   Genes: GY4MC1_0033 or MetaCyc_GHT2_45_MONOMER

3. L-Cysteine:tRNA(Cys) ligase (AMP-forming), EC 6.1.1.16
   H(+) + ATP + L-cysteine zwitterion + tRNA(Cys) ⇌ diphosphate(3-) + AMP + L-cysteinyl-tRNA(Cys)  (intracellular)
   Genes: GY4MC1_0089 or MetaCyc_GHT2_117_MONOMER

4. L-Isoleucine:tRNA(Ile) ligase (AMP-forming), EC 6.1.1.5
   H(+) + diphosphate(3-) + AMP + L-isoleucyl-tRNA(Ile) ⇌ L-isoleucine zwitterion + ATP + tRNA(Ile)  (intracellular)
   Genes: GY4MC1_2759 or MetaCyc_GHT2_2836_MONOMER

5. L-Asparagine:tRNA(Asn) ligase (AMP-forming), EC 6.1.1.22
   H(+) + diphosphate(3-) + AMP + Asn-tRNA(Asn) ⇌ L-asparagine zwitterion + ATP + tRNA(Asn)  (intracellular)
   Genes: GY4MC1_1389 or MetaCyc_GHT2_1451_MONOMER

6. L-Aspartate:tRNAAsp ligase (AMP-forming), EC 6.1.1.-, 6.1.1.23
   ATP + L-aspartate(1-) + tRNA(Asn) ⇌ diphosphate(3-) + AMP + L-aspartyl-tRNA(Asn)  (intracellular)
   Genes: MetaCyc_GHT2_1451_MONOMER

7. L-Aspartate:tRNA(Asp) ligase (AMP-forming), EC 6.1.1.12, 6.1.1.23
   ATP + L-aspartate(1-) + tRNA(Asp) ⇌ diphosphate(3-) + AMP + L-aspartyl-tRNA(Asn)  (intracellular)
   Genes: GY4MC1_0995 or MetaCyc_GHT2_1056_MONOMER

8. Asp-tRNA(Asn):L-glutamine amido-ligase (ADP-forming), EC 6.3.5.6
   H2O + ATP + L-glutamine zwitterion + L-aspartyl-tRNA(Asn) ⇌ 2 H(+) + ADP + L-glutamate + Asn-tRNA(Asn) + phosphate  (intracellular)
   Genes: GY4MC1_3491 or GY4MC1_3492 or GY4MC1_3493 or MetaCyc_GHT2_3590_MONOMER or MetaCyc_GHT2_3592_MONOMER

9. Glu-tRNA(Gln):L-glutamine amido-ligase(ADP-forming), EC 6.3.5.7
   H2O + ATP + L-glutamine zwitterion + L-glutamyl-tRNA(Glu) ⇌ 2 H(+) + ADP + L-glutamate + Gln-tRNA(Gln) + phosphate  (intracellular)
   Genes: GY4MC1_3491 or GY4MC1_3492 or GY4MC1_3493 or MetaCyc_GHT2_3590_MONOMER or MetaCyc_GHT2_3592_MONOMER

10. L-Glutamine:tRNA(Gln) ligase (AMP-forming), EC 6.1.1.18
   H(+) + diphosphate(3-) + AMP + Gln-tRNA(Gln) ⇌ ATP + L-glutamine zwitterion + tRNA(Gln)  (intracellular)

11. L-Glutamate:tRNA(Gln) ligase (AMP-forming), EC 6.1.1.24
   H(+) + ATP + tRNA(Gln) + L-glutamate ⇌ diphosphate(3-) + AMP + L-glutamyl-tRNA(Glu)  (intracellular)
   Genes: GY4MC1_0087 or MetaCyc_GHT2_115_MONOMER

12. L-glutamate:tRNA(Glu) ligase (AMP-forming), EC 6.1.1.17, 6.1.1.24
   ATP + L-glutamate + tRNA(Glu) ⇌ diphosphate(3-) + AMP + L-glutamyl-tRNA(Glu)  (intracellular)
   Genes: GY4MC1_0087 or MetaCyc_GHT2_115_MONOMER

13. L-Histidine:tRNA(His) ligase (AMP-forming), EC 6.1.1.21
   H(+) + diphosphate(3-) + AMP + L-histidyl-tRNA(His) ⇌ L-histidine zwitterion + ATP + tRNA(His)  (intracellular)
   Genes: GY4MC1_0994 or MetaCyc_GHT2_435_MONOMER or MetaCyc_GHT2_1055_MONOMER

14. L-Phenylalanine:tRNA(Ala) ligase (AMP-forming), EC 6.1.1.20
   H(+) + diphosphate(3-) + AMP + L-phenylalanyl-tRNA(Phe) ⇌ ATP + tRNA(Phe) + L-phenylalanine  (intracellular)
   Genes: GY4MC1_0859 or GY4MC1_0860 or MetaCyc_GHT2_919_MONOMER or MetaCyc_GHT2_920_MONOMER

15. L-Arginine:tRNA(Arg) ligase (AMP-forming), EC 6.1.1.19
   2 H(+) + diphosphate(3-) + AMP + Arg-tRNA(Arg) ⇌ ATP + L-argininium(1+) + tRNA(Arg)  (intracellular)
   Genes: GY4MC1_3743 or MetaCyc_GHT2_3861_MONOMER

16. glycine:tRNA(Gly) ligase (AMP-forming), EC 6.1.1.14
   H(+) + diphosphate(3-) + AMP + glycyl-tRNA(Gly) ⇌ glycine + ATP + tRNA(Gly)  (intracellular)
   Genes: GY4MC1_3767 or MetaCyc_GHT2_3885_MONOMER

17. L-Serine:tRNA(Ser) ligase (AMP-forming), EC 6.1.1.11
   H(+) + diphosphate(3-) + AMP + L-seryl-tRNA(Ser) ⇌ ATP + L-serine + tRNA(Ser)  (intracellular)
   Genes: GY4MC1_0013 or MetaCyc_GHT2_18_MONOMER

18. L-serine:tRNASec ligase (AMP-forming), EC 6.1.1.11
   H(+) + ATP + L-serine + tRNA(Sec) ⇌ diphosphate(3-) + AMP + L-seryl-tRNA(Sec)  (intracellular)
   Genes: GY4MC1_0013 or MetaCyc_GHT2_18_MONOMER

19. L-Valine:tRNAVal ligase (AMP-forming), EC 6.1.1.9
   H(+) + diphosphate(3-) + AMP + L-valyl-tRNA(Val) ⇌ L-valine zwitterion + ATP + tRNA(Val)  (intracellular)
   Genes: GY4MC1_0932 or MetaCyc_GHT2_993_MONOMER

20. L-Alanine:tRNA(Ala) ligase (AMP-forming), EC 6.1.1.7
   H(+) + diphosphate(3-) + AMP + Ala-tRNA(Ala) ⇌ ATP + L-alanine zwitterion + tRNA(Ala)  (intracellular)
   Genes: GY4MC1_1011 or MetaCyc_GHT2_1073_MONOMER

21. L-Lysine:tRNALys ligase (AMP-forming), EC 6.1.1.6
   H(+) + ATP + L-lysinium(1+) + MNXM95609 ⇌ diphosphate(3-) + AMP + L-lysyl-tRNA(Lys)  (intracellular)
   Genes: GY4MC1_0078 or MetaCyc_GHT2_92_MONOMER

22. L-Leucine:tRNA(Leu) ligase (AMP-forming), EC 6.1.1.4
   H(+) + diphosphate(3-) + AMP + Leu-tRNA(Leu) ⇌ L-leucine zwitterion + ATP + tRNA(Leu)  (intracellular)
   Genes: GY4MC1_0754 or MetaCyc_GHT2_814_MONOMER

23. L-Threonine:tRNA(Thr) ligase (AMP-forming), EC 6.1.1.3
   H(+) + diphosphate(3-) + AMP + L-threonyl-tRNA(Thr) ⇌ L-threonine zwitterion + ATP + tRNA(Thr)  (intracellular)
   Genes: GY4MC1_0848 or MetaCyc_GHT2_908_MONOMER

24. L-Tryptophan -tRNA(Trp) ligase (AMP-forming), EC 6.1.1.2
   H(+) + diphosphate(3-) + AMP + L-tryptophyl-tRNA(Trp) ⇌ ATP + tRNA(Trp) + L-tryptophan zwitterion  (intracellular)
   Genes: GY4MC1_3040 or MetaCyc_GHT2_3115_MONOMER

25. L-Tyrosine:tRNA(Tyr) ligase (AMP-forming), EC 6.1.1.1
   H(+) + diphosphate(3-) + AMP + L-tyrosyl-tRNA(Tyr) ⇌ ATP + L-tyrosine zwitterion + tRNA(Tyr)  (intracellular)
   Genes: GY4MC1_0789 or MetaCyc_GHT2_849_MONOMER

26. L-proline:tRNA(Pro) ligase (AMP-forming), EC 6.1.1.15
   H(+) + diphosphate(3-) + AMP + L-prolyl-tRNA(Pro) ⇌ L-proline + ATP + tRNA(Pro)  (intracellular)
   Genes: GY4MC1_2650 or MetaCyc_GHT2_2727_MONOMER

Genes: GY4MC1_2736, GY4MC1_2759, MetaCyc_GHT2_2836_MONOMER, GY4MC1_1389, MetaCyc_GHT2_1451_MONOMER, GY4MC1_0994, MetaCyc_GHT2_435_MONOMER, MetaCyc_GHT2_1055_MONOMER, GY4MC1_0859, GY4MC1_0860, MetaCyc_GHT2_919_MONOMER, MetaCyc_GHT2_920_MONOMER, GY4MC1_3743, MetaCyc_GHT2_3861_MONOMER, GY4MC1_0089, MetaCyc_GHT2_117_MONOMER, GY4MC1_3767, MetaCyc_GHT2_3885_MONOMER, GY4MC1_0995, MetaCyc_GHT2_1056_MONOMER, GY4MC1_0013, MetaCyc_GHT2_18_MONOMER, GY4MC1_0033, MetaCyc_GHT2_45_MONOMER, GY4MC1_0932, MetaCyc_GHT2_993_MONOMER, GY4MC1_1011, MetaCyc_GHT2_1073_MONOMER, GY4MC1_0078, MetaCyc_GHT2_92_MONOMER, GY4MC1_0754, MetaCyc_GHT2_814_MONOMER, GY4MC1_0848, MetaCyc_GHT2_908_MONOMER, GY4MC1_3040, MetaCyc_GHT2_3115_MONOMER, GY4MC1_0789, MetaCyc_GHT2_849_MONOMER, GY4MC1_2650, MetaCyc_GHT2_2727_MONOMER, GY4MC1_3491, GY4MC1_3492, GY4MC1_3493, MetaCyc_GHT2_3590_MONOMER, MetaCyc_GHT2_3592_MONOMER, GY4MC1_0087, MetaCyc_GHT2_115_MONOMER